Reactions with no subsystem in Lachnospiraceae nov ERR1022389
Subsystem of AGORA2 Lachnospiraceae nov ERR1022389, a genome-scale metabolic model of Lachnospiraceae nov ERR1022389, version 2.01. It holds 1 reaction.

reaction | equation | compartment | EC | gene rule | PMID
bio1 | 0.0030965 10-Formyltetrahydrofolate + 0.0030965 2-Demethylmenaquinone 8 + 0.0030965 5-Methyltetrahydrofolate + 0.0030965 acyl carrier protein + 0.025011 Peptidoglycan polymer (n subunits) + 0.0030965 Adenosylcobalamin + 0.42793 L-alanine + 0.0030965 S-Adenosyl-L-methionine + 0.2467 L-arginine + 0.20083 L-asparagine + 0.20083 L-aspartate + 40.1102 ATP + 0.0030965 calcium(2+) + 0.0030965 Chloride + 0.010648 cardiolipin (tetraoctadecanoyl, n-C18:0) + 0.010648 cardiolipin (14-methyl-hexadecanoyl, anteiso-C17) + 0.010648 cardiolipin (15-methyl-hexadecanoyl, iso-C17) + 0.0030965 CoA + 0.0030965 Co2+ + 0.084104 CTP + 0.0030965 Cu2+ + 0.076147 L-cysteine + 0.016831 dATP + 0.015211 dCTP + 0.015211 dGTP + DNA replication + 0.016831 dTTP + 0.0030965 FAD + 0.0030965 Fe2+ + 0.0030965 Fe3+ + 0.21909 L-glutamine + 0.21909 L-glutamate + 0.50987 Glycine + 0.001806 glycerol teichoic acid (n=45), linked, unsubstituted + 0.001806 glycerol teichoic acid (n=45), linked, D-ala substituted + 0.001806 glycerol teichoic acid (n=45), linked, glucose substituted + 0.0030965 Reduced glutathione + 0.13541 GTP + 35.5403 H2O + 0.079264 L-histidine + 0.2418 L-isoleucine + 0.0030965 potassium + 0.37539 L-leucine + 0.28544 L-lysine + 0.1278 L-methionine + 0.0030965 magnesium + 0.0030965 Mn2+ + 0.0030965 Menaquinone 8 + 0.0030965 NAD+ + 0.0030965 NADP+ + 0.010648 phosphatidylethanolamine (dioctadecanoyl, n-C18:0) + 0.010648 Phosphatidylethanolamine (14-methyl-hexadecanoyl, anteiso-C17) + 0.010648 Phosphatidylethanolamine (15-methyl-hexadecanoyl, iso-C17) + 0.010648 Phosphatidylglycerol (dioctadecanoyl, n-C18:0) + 0.010648 Phosphatidylglycerol (14-methyl-hexadecanoyl, anteiso-C17) + 0.010648 Phosphatidylglycerol (15-methyl-hexadecanoyl, iso-C17) + 0.15452 L-phenylalanine + 0.0030965 Protoheme + 0.18435 L-proline + Protein biosynthesis + 0.0030965 Putrescine + 0.0030965 Pyridoxal 5-phosphate + 0.0030965 Ubiquinone-8 + 0.0030965 Riboflavin + RNA transcription + 0.17946 L-serine + 0.0030965 Siroheme + 0.0030965 sulfate + 0.0030965 Spermidine + 0.001885 minor teichoic acid (acetylgalactosamine glucose phosphate, n=30) + 0.0030965 5,6,7,8-Tetrahydrofolate + 0.0030965 Thiamine diphosphate + 0.21107 L-threonine + 0.047202 L-tryptophan + 0.12068 L-tyrosine + 0.025011 Undecaprenyl diphosphate + 0.090832 UTP + 0.35223 L-valine + 0.0030965 Zinc => 0.025011 Peptidoglycan polymer (n-1 subunits) + 40 ADP + 0.0030965 apoprotein + Produced biomass + 0.0030965 Cobinamide + 0.0030965 5,6-Dimethylbenzimidazole + 40 H+ + 39.9969 phosphate + 0.4846 Diphosphate | cytoplasm | - | - | -